Cell cycle organisation > mitosis and meiosis > meiotic recombination > DNA strand exchange > RAD51c-XRCC3 accessory DSB repair heterodimer
Actinidia chinensis, MapMan bin assignment (PLAZA 5.0)

Identifier: 13.3.5.4.3
Parent bin: Cell cycle organisation > mitosis and meiosis > meiotic recombination > DNA strand exchange
Child terms with annotated genes: Cell cycle organisation > mitosis and meiosis > meiotic recombination > DNA strand exchange > RAD51c-XRCC3 accessory DSB repair heterodimer > component RAD51C (1); Cell cycle organisation > mitosis and meiosis > meiotic recombination > DNA strand exchange > RAD51c-XRCC3 accessory DSB repair heterodimer > component XRCC3 (1)

Cell cycle organisation > mitosis and meiosis > meiotic recombination > DNA strand exchange > RAD51c-XRCC3 accessory DSB repair heterodimer > component RAD51C (1):
Actinidia12247

Cell cycle organisation > mitosis and meiosis > meiotic recombination > DNA strand exchange > RAD51c-XRCC3 accessory DSB repair heterodimer > component XRCC3 (1):
- Actinidia38636
